Butanoate metabolism in Clostridioides difficile 630

Class: Lipid metabolism. Proteins placed by automatic annotation (unreviewed entries).

Other members. Genes: hbd (CD630_10580, Q18AQ7)
